A KEGG organism pathway
Organism: Apodemus sylvaticus (European woodmouse) (Eukaryotes > Animals > Mammals > Rodents)
The steps and any description are KEGG's general ones. This genome's genes are matched to them by orthology.

## Interactions and regulation (reference wiring, genes placed by orthology)
* Key: -> activation, -| inhibition, => induced expression, =| repressed expression, --- binding, -+- dissociation, ..> indirect effect, -/- lost interaction, ... state change.
* UDP-N-acetyl-alpha-D-glucosamine -> Camk2a group (Camk2a, Camk2d, Camk2g, Camk2b); Tnni3; Pln
* UDP-N-acetyl-alpha-D-glucosamine -| Sp1
* Camk2a group -> Ryr2
* Sp1 -> Atp2a2/Atp2a3/Atp2a1 (indirect effect)
* Prkcb -> Nfkb1/Rela (indirect effect)
* Nfkb1/Rela => Mmp2; Col1a2/Col1a1/Col3a1; Tgfb1/Tgfb2/Tgfb3
* Nfkb1/Rela -> Agt; Ren (indirect effect)
* [Protein]-N(epsilon)-(carboxymethyl)lysine/[Protein]-N(epsilon)-(carboxyethyl)lysine/[Protein]-pyrraline -> Nfkb1/Rela (indirect effect)
* [Protein]-N(epsilon)-(carboxymethyl)lysine/[Protein]-N(epsilon)-(carboxyethyl)lysine/[Protein]-pyrraline -> Ager
* Ager -> Mapk12 group (Mapk12, Mapk11, Mapk14, Mapk13); the complex of Cybb + 127671487 [CYBA] + Ncf1 + Ncf2 + Rac1/Rac2 + Ncf4; Nfkb1/Rela; Mapk8/Mapk9/Mapk10 (indirect effect)
* Ren -> Angiotensin I
* Hydrogen peroxide/Superoxide -> Nfkb1/Rela (indirect effect)
* Agtr1/127664779 [AGTR1] -> the complex of Cybb + 127671487 [CYBA] + Ncf1 + Ncf2 + Rac1/Rac2 + Ncf4 (indirect effect)
* Fatty acid -> Ppara
* Ppara => Cpt1b; Pdk3/Pdk4/Pdk2; Cd36
* Ins/127676302 [INS] -> Insr
* Insr -> Irs1 (phosphorylation)
* Irs1 -/- Pik3cd group (Pik3cd, Pik3ca, Pik3cb, Pik3r1, Pik3r2, Pik3r3)
* Pik3cd group -/- Phosphatidylinositol-3,4,5-trisphosphate
* Phosphatidylinositol-3,4,5-trisphosphate -> Akt2/Akt1/Akt3
* Akt2/Akt1/Akt3 -> Mtor (indirect effect)
* Akt2/Akt1/Akt3 -> Tbc1d4 (phosphorylation)
* Akt2/Akt1/Akt3 -/- Gsk3b
* Gsk3b -| Gys1/Gys2 (phosphorylation)
* Gys1/Gys2 -> Starch
* Pten -| Phosphatidylinositol-3,4,5-trisphosphate (dephosphorylation)
* N-Acylsphingosine -> Prkca/Prkcd; Ptpa; Ppp1cc/Ppp1cb/Ppp1ca; Ctsd; Prkcz
* Prkca/Prkcd -| Irs1 (phosphorylation)
* Pdk3/Pdk4/Pdk2 -| Pdha1 group (Pdha1, Pdha2, Pdhb, 127688666 [PDHA])
* Hydrogen peroxide -> Vdac1 group (Vdac1, Vdac2, Vdac3, Slc25a4, Slc25a5, Slc25a31, Ppif)
* Hydrogen peroxide/Superoxide -> Prkca/Prkcb/Prkcg (indirect effect)
* Prkca/Prkcb/Prkcg -| Nos3 (indirect effect)
* Nos3 -> Nitric oxide
* UDP-N-acetyl-alpha-D-glucosamine -| Nos3
* Parp1 -| Gapdh group (Gapdh, 127668468 [GAPDH], 127670524 [GAPDH], 127674452 [GAPDH], 127678066 [GAPDH], 127687982 [GAPDH], 127692080 [GAPDH], 127696751 [GAPDH], 127697050 [GAPDH])
* Tgfb1/Tgfb2/Tgfb3 -> Tgfbr1/Tgfbr2
* Tgfbr1/Tgfbr2 -> Smad2/Smad3
* Smad2/Smad3 => Tgfb1/Tgfb2/Tgfb3; Col1a2/Col1a1/Col3a1; Mmp2
* 127694105 [ACE]/127694108 [ACE] -> Angiotensin II
* Angiotensin II -> Agtr1/127664779 [AGTR1]
* Agtr1/127664779 [AGTR1] -> Plcb2 group (Plcb2, Plcb1, Plcb4, Plcb3) (indirect effect)
* D-Glucose -> Prkcb (indirect effect)
* Prkcb -> Tgfb1/Tgfb2/Tgfb3; Col1a2/Col1a1/Col3a1; Mmp2 (indirect effect)
* Diacylglycerol -> Plcb2 group; Prkcb
* D-Glucose -| G6pd (indirect effect)
* G6pd -/- NADPH
* Gsr -/- Glutathione

## Genes
* G6pd (127675792): (RefSeq) glucose-6-phosphate 1-dehydrogenase [K00036; EC 1.1.1.49, 1.1.1.363]
* 127668468: glyceraldehyde-3-phosphate dehydrogenase-like [K00134; EC 1.2.1.12]
* 127670524: glyceraldehyde-3-phosphate dehydrogenase-like [K00134; EC 1.2.1.12]
* 127674452: glyceraldehyde-3-phosphate dehydrogenase-like [K00134; EC 1.2.1.12]
* 127678066: glyceraldehyde-3-phosphate dehydrogenase-like [K00134; EC 1.2.1.12]
* Gapdh (127679214): (RefSeq) glyceraldehyde-3-phosphate dehydrogenase [K00134; EC 1.2.1.12]
* 127687982: glyceraldehyde-3-phosphate dehydrogenase-like [K00134; EC 1.2.1.12]
* 127692080: glyceraldehyde-3-phosphate dehydrogenase-like [K00134; EC 1.2.1.12]
* 127696751: glyceraldehyde-3-phosphate dehydrogenase-like [K00134; EC 1.2.1.12]
* 127697050: glyceraldehyde-3-phosphate dehydrogenase-like [K00134; EC 1.2.1.12]
* Pdha1 (127674921): pyruvate dehydrogenase E1 component subunit alpha [K00161; EC 1.2.4.1]
* Pdha2 (127682069): pyruvate dehydrogenase E1 component subunit alpha [K00161; EC 1.2.4.1]
* 127688666: pyruvate dehydrogenase E1 component subunit alpha [K00161; EC 1.2.4.1]
* Pdhb (127690665): pyruvate dehydrogenase E1 component subunit beta [K00162; EC 1.2.4.1]
* Sdha (127666597): succinate dehydrogenase (ubiquinone) flavoprotein subunit [K00234; EC 1.3.5.1]
* Sdhb (127681553): succinate dehydrogenase (ubiquinone) iron-sulfur subunit [K00235; EC 1.3.5.1]
* Sdhc (127697324): succinate dehydrogenase (ubiquinone) cytochrome b560 subunit [K00236]
* Sdhd (127689099): succinate dehydrogenase (ubiquinone) membrane anchor subunit [K00237]
* Gsr (127668573): glutathione reductase (NADPH) [K00383; EC 1.8.1.7]
* 127664812: ubiquinol-cytochrome c reductase iron-sulfur subunit [K00411; EC 7.1.1.8]
* 127667466: ubiquinol-cytochrome c reductase cytochrome c1 subunit [K00413]
* 127688515: ubiquinol-cytochrome c reductase core subunit 1 [K00414]
* 127697164: ubiquinol-cytochrome c reductase core subunit 2 [K00415]
* 127681109: ubiquinol-cytochrome c reductase subunit 6 [K00416]
* 127696553: ubiquinol-cytochrome c reductase subunit 9 [K00419]
* 127670483: ubiquinol-cytochrome c reductase subunit 10 [K00420]
* Gys1 (127669264): glycogen synthase [K00693; EC 2.4.1.11]
* Gys2 (127677746): glycogen synthase [K00693; EC 2.4.1.11]
* Gfpt1 (127678901): glutamine---fructose-6-phosphate transaminase (isomerizing) [K00820; EC 2.6.1.16]
* Gfpt2 (127694999): glutamine---fructose-6-phosphate transaminase (isomerizing) [K00820; EC 2.6.1.16]
* Pdk3 (127674333): pyruvate dehydrogenase kinase 2/3/4 [K00898; EC 2.7.11.2]
* Pdk4 (127678344): pyruvate dehydrogenase kinase 2/3/4 [K00898; EC 2.7.11.2]
* Pdk2 (127694817): pyruvate dehydrogenase kinase 2/3/4 [K00898; EC 2.7.11.2]
* Pik3cd (127681686): phosphatidylinositol-4,5-bisphosphate 3-kinase catalytic subunit alpha/beta/delta [K00922; EC 2.7.1.153]
* Pik3ca (127683433): phosphatidylinositol-4,5-bisphosphate 3-kinase catalytic subunit alpha/beta/delta [K00922; EC 2.7.1.153]
* Pik3cb (127689538): phosphatidylinositol-4,5-bisphosphate 3-kinase catalytic subunit alpha/beta/delta [K00922; EC 2.7.1.153]
* Pten (127676691): phosphatidylinositol-3,4,5-trisphosphate 3-phosphatase and dual-specificity protein phosphatase PTEN [K01110; EC 3.1.3.16, 3.1.3.48, 3.1.3.67]
* 127694105: angiotensin-converting enzyme [K01283; EC 3.4.15.1]
* 127694108: angiotensin-converting enzyme-like protein Ace3 [K01283; EC 3.4.15.1]
* Ctsd (127693832): (RefSeq) cathepsin D [K01379; EC 3.4.23.5]
* Ren (127697792): renin [K01380; EC 3.4.23.15]
* Mmp2 (127671881): matrix metalloproteinase-2 (gelatinase A) [K01398; EC 3.4.24.24]
* Atp5pb (127682846): F-type H+-transporting ATPase subunit b [K02127]
* 127677240: F-type H+-transporting ATPase subunit c [K02128]
* Atp5mc3 (127685476): F-type H+-transporting ATPase subunit c [K02128]
* 127688038: F-type H+-transporting ATPase subunit c [K02128]
* Atp5mc1 (127694997): F-type H+-transporting ATPase subunit c [K02128]
* Atp5pf (127665550): F-type H+-transporting ATPase subunit 6 [K02131]
* Atp5f1a (127663778): F-type H+-transporting ATPase subunit alpha [K02132]
* Atp5f1b (127670459): F-type H+-transporting ATPase subunit beta [K02133; EC 7.1.2.2]
* Atp5f1d (127670366): F-type H+-transporting ATPase subunit delta [K02134]
* Atp5f1e (127686346): F-type H+-transporting ATPase subunit epsilon [K02135]
* Atp5f1c (127664997): F-type H+-transporting ATPase subunit gamma [K02136]
* Atp5po (127665963): F-type H+-transporting ATPase subunit O [K02137]
* Atp5pd (127694023): F-type H+-transporting ATPase subunit d [K02138]
* 127689007: cytochrome c oxidase subunit 5a [K02264]
* 127692860: cytochrome c oxidase subunit 5b [K02265]
* 127695476: cytochrome c oxidase subunit 6A2, mitochondrial isoform X1 [K02266]
* 127667381: cytochrome c oxidase subunit 6B1-like [K02267]
* 127683285: cytochrome c oxidase subunit 6B2 isoform X1 [K02267]
* 127666943: cytochrome c oxidase subunit 7C, mitochondrial [K02272]
* 127683588: cytochrome c oxidase subunit 7C, mitochondrial-like [K02272]
* 127686736: cytochrome c oxidase subunit 7C, mitochondrial [K02272]
* Nfkb1 (127682655): nuclear factor NF-kappa-B p105 subunit [K02580]
* Pik3r1 (127667050): phosphoinositide-3-kinase regulatory subunit alpha/beta/delta [K02649]
* Pik3r2 (127668454): phosphoinositide-3-kinase regulatory subunit alpha/beta/delta [K02649]
* Pik3r3 (127681120): phosphoinositide-3-kinase regulatory subunit alpha/beta/delta [K02649]
* Prkca (127693343): classical protein kinase C alpha type [K02677; EC 2.7.11.13]
* Gsk3b (127666198): (RefSeq) glycogen synthase kinase-3 beta isoform X1 [K03083; EC 2.7.11.26]
* Ndufs1 (127692206): NADH dehydrogenase (ubiquinone) Fe-S protein 1 [K03934; EC 7.1.1.2]
* Ndufs2 (127697008): NADH dehydrogenase (ubiquinone) Fe-S protein 2 [K03935; EC 7.1.1.2]
* Ndufs3 (127685598): NADH dehydrogenase (ubiquinone) Fe-S protein 3 [K03936; EC 7.1.1.2]
* Ndufs4 (127666804): NADH dehydrogenase (ubiquinone) Fe-S protein 4 [K03937]
* Ndufs5 (127681237): NADH dehydrogenase (ubiquinone) Fe-S protein 5 [K03938]
* Ndufs6 (127666837): NADH dehydrogenase (ubiquinone) Fe-S protein 6 [K03939]
* Ndufs7 (127670374): NADH dehydrogenase (ubiquinone) Fe-S protein 7 [K03940; EC 7.1.1.2]
* Ndufs8 (127693297): NADH dehydrogenase (ubiquinone) Fe-S protein 8 [K03941; EC 7.1.1.2]
* Ndufv1 (127693152): NADH dehydrogenase (ubiquinone) flavoprotein 1 [K03942; EC 7.1.1.2]
* Ndufv2 (127692884): NADH dehydrogenase (ubiquinone) flavoprotein 2 [K03943; EC 7.1.1.2]
* Ndufv3 (127669591): NADH dehydrogenase (ubiquinone) flavoprotein 3 [K03944]
* Ndufa1 (127675348): NADH dehydrogenase (ubiquinone) 1 alpha subcomplex subunit 1 [K03945]
* Ndufa2 (127664230): NADH dehydrogenase (ubiquinone) 1 alpha subcomplex subunit 2 [K03946]
* Coxfa4l2 (127670967): NADH dehydrogenase (ubiquinone) 1 alpha subcomplex subunit 4 [K03948]
* Coxfa4 (127678360): NADH dehydrogenase (ubiquinone) 1 alpha subcomplex subunit 4 [K03948]
* Ndufa5 (127678391): NADH dehydrogenase (ubiquinone) 1 alpha subcomplex subunit 5 [K03949]
* Ndufa6 (127668216): NADH dehydrogenase (ubiquinone) 1 alpha subcomplex subunit 6 [K03950]
* Ndufa7 (127670899): NADH dehydrogenase (ubiquinone) 1 alpha subcomplex subunit 7 [K03951]
* Ndufa8 (127685297): NADH dehydrogenase (ubiquinone) 1 alpha subcomplex subunit 8 [K03952]
* Ndufa9 (127679229): NADH dehydrogenase (ubiquinone) 1 alpha subcomplex subunit 9 [K03953]
* Ndufa10 (127692513): NADH dehydrogenase (ubiquinone) 1 alpha subcomplex subunit 10 [K03954]
* Ndufab1 (127697036): NADH dehydrogenase (ubiquinone) 1 alpha/beta subcomplex 1, acyl-carrier protein [K03955]
* Ndufa11 (127692414): NADH dehydrogenase (ubiquinone) 1 alpha subcomplex subunit 11 [K03956]
* Ndufb1 (127687022): NADH dehydrogenase (ubiquinone) 1 beta subcomplex subunit 1 [K03957]
* Ndufb2 (127678505): NADH dehydrogenase (ubiquinone) 1 beta subcomplex subunit 2 [K03958]
* Ndufb3 (127692159): NADH dehydrogenase (ubiquinone) 1 beta subcomplex subunit 3 [K03959]
* 127664148: NADH dehydrogenase (ubiquinone) 1 beta subcomplex subunit 4 [K03960]
* Ndufb4 (127665814): NADH dehydrogenase (ubiquinone) 1 beta subcomplex subunit 4 [K03960]
* Ndufb5 (127683431): NADH dehydrogenase (ubiquinone) 1 beta subcomplex subunit 5 [K03961]
* Ndufb6 (127680645): NADH dehydrogenase (ubiquinone) 1 beta subcomplex subunit 6 [K03962]
* Ndufb7 (127671484): NADH dehydrogenase (ubiquinone) 1 beta subcomplex subunit 7 [K03963]
* Ndufb8 (127686980): NADH dehydrogenase (ubiquinone) 1 beta subcomplex subunit 8 [K03964]
* Ndufb9 (127667931): NADH dehydrogenase (ubiquinone) 1 beta subcomplex subunit 9 [K03965]
* Ndufb10 (127694052): NADH dehydrogenase (ubiquinone) 1 beta subcomplex subunit 10 [K03966]
* Ndufc1 (127683366): NADH dehydrogenase (ubiquinone) 1 subunit C1 [K03967]
* Ndufc2 (127665839): NADH dehydrogenase (ubiquinone) 1 subunit C2 [K03968]
* 127664779: type-1 angiotensin II receptor A [K04166]
* Agtr1 (127683474): (RefSeq) type-1 angiotensin II receptor [K04166]
* Tgfbr2 (127688430): TGF-beta receptor type-2 [K04388; EC 2.7.11.30]
* Rac1 (127673107): (RefSeq) ras-related C3 botulinum toxin substrate 1 [K04392]
* Mapk8 (127690613): mitogen-activated protein kinase 8/9/10 (c-Jun N-terminal kinase) [K04440; EC 2.7.11.24]
* Mapk9 (127693530): mitogen-activated protein kinase 8/9/10 (c-Jun N-terminal kinase) [K04440; EC 2.7.11.24]
* Mapk10 (127696261): mitogen-activated protein kinase 8/9/10 (c-Jun N-terminal kinase) [K04440; EC 2.7.11.24]
* Mapk12 (127667557): p38 MAP kinase [K04441; EC 2.7.11.24]
* Mapk11 (127667558): p38 MAP kinase [K04441; EC 2.7.11.24]
* Mapk14 (127669916): p38 MAP kinase [K04441; EC 2.7.11.24]
* Mapk13 (127669983): p38 MAP kinase [K04441; EC 2.7.11.24]
* Akt2 (127672764): RAC serine/threonine-protein kinase [K04456; EC 2.7.11.1]
* Akt1 (127686902): RAC serine/threonine-protein kinase [K04456; EC 2.7.11.1]
* Akt3 (127697194): RAC serine/threonine-protein kinase [K04456; EC 2.7.11.1]
* Smad2 (127664157): mothers against decapentaplegic homolog 2 [K04500]
* Camk2a (127663839): calcium/calmodulin-dependent protein kinase (CaM kinase) II [K04515; EC 2.7.11.17]
* Camk2d (127682712): calcium/calmodulin-dependent protein kinase (CaM kinase) II [K04515; EC 2.7.11.17]
* Camk2g (127690497): calcium/calmodulin-dependent protein kinase (CaM kinase) II [K04515; EC 2.7.11.17]
* Camk2b (127696458): calcium/calmodulin-dependent protein kinase (CaM kinase) II [K04515; EC 2.7.11.17]
* 127676302: insulin [K04526]
* Ins (127678575): insulin [K04526]
* Insr (127672906): insulin receptor [K04527; EC 2.7.10.1]
* Tgfbr1 (127680783): TGF-beta receptor type-1 [K04674; EC 2.7.11.30]
* Sp1 (127667326): transcription factor Sp1 [K04684]
* Rela (127692218): transcription factor p65 [K04735]
* Ryr2 (127664618): ryanodine receptor 2 [K04962]
* Pln (127669535): phospholamban [K05852]
* Atp2a2 (127673349): P-type Ca2+ transporter type 2A [K05853; EC 7.2.2.10]
* Atp2a3 (127695463): P-type Ca2+ transporter type 2A [K05853; EC 7.2.2.10]
* Atp2a1 (127696617): P-type Ca2+ transporter type 2A [K05853; EC 7.2.2.10]
* Plcb2 (127685738): phosphatidylinositol phospholipase C, beta [K05858; EC 3.1.4.11]
* Plcb1 (127685966): phosphatidylinositol phospholipase C, beta [K05858; EC 3.1.4.11]
* Plcb4 (127685968): phosphatidylinositol phospholipase C, beta [K05858; EC 3.1.4.11]
* Plcb3 (127691402): phosphatidylinositol phospholipase C, beta [K05858; EC 3.1.4.11]
* Vdac1 (127694546): voltage-dependent anion channel protein 1 [K05862]
* Slc25a4 (127668749): solute carrier family 25 (mitochondrial adenine nucleotide translocator), member 4/5/6/31 [K05863]
* Slc25a5 (127675241): solute carrier family 25 (mitochondrial adenine nucleotide translocator), member 4/5/6/31 [K05863]
* Slc25a31 (127682371): solute carrier family 25 (mitochondrial adenine nucleotide translocator), member 4/5/6/31 [K05863]
* Prkcd (127690561): novel protein kinase C delta type [K06068; EC 2.7.11.13]
* Col1a2 (127678336): collagen type I alpha [K06236]
* Col1a1 (127693858): collagen type I alpha [K06236]
* Cd36 (127678284): (RefSeq) platelet glycoprotein 4 [K06259]
* Ppp1cc (127672377): serine/threonine-protein phosphatase PP1 catalytic subunit [K06269; EC 3.1.3.16]
* Ppp1cb (127687567): serine/threonine-protein phosphatase PP1 catalytic subunit [K06269; EC 3.1.3.16]
* Ppp1ca (127693041): serine/threonine-protein phosphatase PP1 catalytic subunit [K06269; EC 3.1.3.16]
* Slc2a4 (127695082): MFS transporter, SP family, solute carrier family 2 (facilitated glucose transporter), member 4 [K07191]
* Mtor (127681663): serine/threonine-protein kinase mTOR [K07203; EC 2.7.11.1]
* Ppara (127667653): peroxisome proliferator-activated receptor alpha [K07294]
* Slc2a1 (127681181): MFS transporter, SP family, solute carrier family 2 (facilitated glucose transporter), member 1 [K07299]
* Rac2 (127667509): (RefSeq) ras-related C3 botulinum toxin substrate 2 [K07860]
* 127671487: cytochrome b-245, alpha polypeptide [K08009]
* Ncf2 (127697577): neutrophil cytosolic factor 2 [K08010]
* Ncf1 (127673077): neutrophil cytosolic factor 1 [K08011]
* Ncf4 (127667750): neutrophil cytosolic factor 4 [K08012]
* Cpt2 (127681044): carnitine O-palmitoyltransferase 2 [K08766; EC 2.3.1.21]
* Ppif (127690529): peptidyl-prolyl isomerase F (cyclophilin D) [K09565; EC 5.2.1.8]
* Agt (127672083): angiotensinogen [K09821]
* Ndufb11 (127674790): NADH dehydrogenase (ubiquinone) 1 beta subcomplex subunit 11 [K11351]
* Ndufa12 (127670946): NADH dehydrogenase (ubiquinone) 1 alpha subcomplex subunit 12 [K11352]
* 127680581: NADH dehydrogenase (ubiquinone) 1 alpha subcomplex subunit 12 [K11352]
* Ndufa13 (127668724): NADH dehydrogenase (ubiquinone) 1 alpha subcomplex subunit 13 [K11353]
* Tnni3 (127666562): troponin I, cardiac muscle [K12044]
* Nos3 (127678225): nitric-oxide synthase, endothelial [K13242; EC 1.14.13.39]
* Tgfb1 (127673103): transforming growth factor beta-1 [K13375]
* Tgfb2 (127697600): transforming growth factor beta-2 [K13376]
* Tgfb3 (127687097): transforming growth factor beta-3 [K13377]
* Vdac2 (127690508): voltage-dependent anion channel protein 2 [K15040]
* Vdac3 (127668596): voltage-dependent anion channel protein 3 [K15041]
* Irs1 (127692130): insulin receptor substrate 1 [K16172]
* Ptpa (127685184): serine/threonine-protein phosphatase 2A activator [K17605]
* Tbc1d4 (127691206): TBC1 domain family member 4 [K17902]
* Prkcz (127681765): atypical protein kinase C zeta type [K18952; EC 2.7.11.13]
* Cpt1b (127667368): carnitine O-palmitoyltransferase 1, muscle isoform [K19523; EC 2.3.1.21]
* Prkcb (127696960): classical protein kinase C beta type [K19662; EC 2.7.11.13]
* Prkcg (127667109): classical protein kinase C gamma type [K19663; EC 2.7.11.13]
* Col3a1 (127692293): collagen type III alpha [K19720]
* Ager (127670073): receptor for advanced glycosylation end products [K19722]
* Cybb (127675197): NADPH oxidase 2 [K21421; EC 1.-.-.-]
* Mpc2 (127697441): mitochondrial pyruvate carrier 2 [K22139]
* Smad3 (127688928): mothers against decapentaplegic homolog 3 [K23605]
* Parp1 (127697120): (RefSeq) poly [ADP-ribose] polymerase 1 [K24070; EC 2.4.2.30]

Name of this pathway: Diabetic cardiomyopathy - Apodemus sylvaticus (European woodmouse)
KEGG pathway asyl05415
Class: Human Diseases > Cardiovascular disease
